Cellular respiration > oxidative phosphorylation > cytochrome c reductase complex > component QCR9
Coffea canephora, MapMan bin assignment (PLAZA 5.0)

Identifier: 2.4.3.8
Parent bin: Cellular respiration > oxidative phosphorylation > cytochrome c reductase complex

Genes assigned to this bin (1):
- Cc01_g09260
